Organism: Zea mays. PlantSEED functional roles with their genes and reactions; genes were assigned by protein similarity to curated Arabidopsis enzymes.

Long-chain-fatty-acid--CoA ligase (EC 6.2.1.3)
  genes: LOC103632349 (GRMZM2G002614_P01), LOC100281457 (GRMZM5G812228_P03), LOC100383523 (GRMZM2G152127_P01), LOC103632349 (GRMZM5G861300_P01), LOC103654554 (GRMZM2G117064_P01), LOC103640823 (GRMZM2G118286_P01), LOC100281785 (GRMZM2G104847_P01), LOC100279270 (GRMZM2G101875_P01), LOC100285568 (GRMZM2G079236_P01), LOC100304373 (GRMZM2G339336_P01), LOC100304373 (GRMZM5G840955_P01), LOC100281538 (GRMZM2G176546_P01), LOC100281546 (GRMZM2G059381_P01)
  ATP + CoA + octanoate <=> PPi + AMP + Octanoyl-CoA
  ATP + CoA + Decanoate <=> PPi + AMP + Decanoyl-CoA
  ATP + CoA + Linoleate <=> PPi + AMP + Linoleoyl-CoA
  ATP + CoA + Palmitate <=> PPi + AMP + Palmitoyl-CoA
  ATP + CoA + Myristic acid <=> PPi + AMP + Myristoyl-CoA
  ATP + CoA + ocdca <=> PPi + AMP + strcoa
  ATP + CoA + Oleate <=> PPi + AMP + cis-octadec-9-enoyl-coa
  ATP + CoA + Nervonic acid <=> PPi + AMP + Nervonoyl-CoA
  ATP + CoA + Docosanoate <=> PPi + AMP + Behenoyl-CoA
Omega-6 fatty acid desaturase (EC 1.14.19.-)
  genes: GRMZM2G078569_P04, LOC100282744 (GRMZM2G064701_P01), LOC103640919 (GRMZM2G169240_P01), LOC100273207 (GRMZM2G169261_P01), LOC100191328 (GRMZM2G056252_P04), LOC100381639 (GRMZM2G161792_P01), LOC103631986 (GRMZM2G174766_P01)
  O2 + Donor-H2 + Oleoyl-groups <=> 2 H2O + Acceptor + Linoleoyl-groups
  1-(9Z-octadecenoyl)-2-(7Z,10Z-hexadecadienoyl)-3-O-beta-D-galactosyl-sn-glycerol <=> 2 H+ + 1-(9Z,12Z-octadecadienoyl)-2-(7Z,10Z-hexadecadienoyl)-3-O-beta-D-galactosyl-sn-glycerol
  1-(9Z,12Z,15Z-octadecatrienoyl)-2-(7Z-hexadecenoyl)-3-O-beta-D-galactosyl-sn-glycerol <=> 2 H+ + 1-(9Z,12Z,15Z-octadecatrienoyl)-2-(7Z,10Z-hexadecadienoyl)-3-O-beta-D-galactosyl-sn-glycerol
  1-(9Z-octadecenoyl)-2-(7Z,10Z,13Z-hexadecatrienoyl)-3-O-beta-D-galactosyl-sn-glycerol <=> 2 H+ + 1-(9Z,12Z-octadecadienoyl)-2-(7Z,10Z,13Z-hexadecatrienoyl)-3-O-beta-D-galactosyl-sn-glycerol
  1-18:1-2-16:0-digalactosyldiacylglycerol <=> 2 H+ + 1-18:2-2-16:0-digalactosyldiacylglycerol
  1-(9Z-octadecenoyl)-2-(7Z-hexadecenoyl)-3-O-beta-D-galactosyl-sn-glycerol, <=> 2 H+ + 1-(9Z,12Z-octadecadienoyl)-2-(7Z-hexadecenoyl)-3-O-beta-D-galactosyl-sn-glycerol
  1-(9Z-octadecenoyl)-2-(7Z-hexadecenoyl)-3-O-beta-D-galactosyl-sn-glycerol, <=> 2 H+ + 1-(9Z-octadecenoyl)-2-(7Z,10Z-hexadecadienoyl)-3-O-beta-D-galactosyl-sn-glycerol
  1-(9Z-octadecenoyl)-2-(3E-hexadecenoyl)-sn-glycero-3-phospho-(1'-sn-glycerol) <=> 2 H+ + 1-(9Z,12Z-octadecadienoyl)-2-(3E-hexadecenoyl)-sn-glycero-3-phospho-(1'-sn-glycerol)
  1-(9Z,12Z-octadecadienoyl)-2-(7Z-hexadecenoyl)-3-O-beta-D-galactosyl-sn-glycerol <=> 2 H+ + 1-(9Z,12Z-octadecadienoyl)-2-(7Z,10Z-hexadecadienoyl)-3-O-beta-D-galactosyl-sn-glycerol
  1-(9Z-octadecenoyl)-2-hexadecanoyl-3-O-beta-D-galactosyl-sn-glycerol <=> 2 H+ + 1-(9Z,12Z-octadecadienoyl)-2-hexadecanoyl-3-O-beta-D-galactosyl-sn-glycerol
  1-18:1-2-16:0-phosphatidylglycerol <=> 2 H+ + 1-(9Z,12Z-octadecadienoyl)-2-hexadecanoyl-sn-glycero-3-phospho-(1'-sn-glycerol)

PlantSEED subsystem: Polyunsaturated fatty acids biosynthesis.
Class: Fatty acids
MetaCyc pathways covered: linoleate biosynthesis I (plants)